One subsystem of EMBL GEMs Spiroplasma sabaudiense Ar 1343, a genome-scale metabolic model of Spiroplasma sabaudiense Ar 1343: 5 reactions.
The model file names no subsystems; reactions are grouped by the subsystem or pathway that their identifiers have in BiGG, VMH, KEGG or MetaCyc, so a group may be only a fragment of its pathway.

1. Fatty acid biosynthesis (n-C14:0)
   Dodecanoyl-ACP (n-C12:0ACP) + 3 H+ + Malonyl-[acyl-carrier protein] + 2 NADPH → Acyl carrier protein + CO2 + H2O + Myristoyl-ACP (n-C14:0ACP) + 2 NADP+  (cytosol)

2. Fatty acid biosynthesis (n-C16:0)
   3 H+ + Malonyl-[acyl-carrier protein] + Myristoyl-ACP (n-C14:0ACP) + 2 NADPH → Acyl carrier protein + CO2 + H2O + 2 NADP+ + Palmitoyl-ACP (n-C16:0ACP)  (cytosol)

3. Fatty acid biosynthesis (n-C18:0)
   3 H+ + Malonyl-[acyl-carrier protein] + 2 NADPH + Palmitoyl-ACP (n-C16:0ACP) → Acyl carrier protein + CO2 + H2O + 2 NADP+ + Octadecanoyl-ACP (n-C18:0ACP)  (cytosol)

4. Fatty acid biosynthesis (n-C20:0)
   3 H+ + Malonyl-[acyl-carrier protein] + 2 NADPH + Octadecanoyl-ACP (n-C18:0ACP) → Acyl carrier protein + CO2 + H2O + 2 NADP+ + Eicosanoyl-ACP (n-C20:0)  (cytosol)

5. Fatty acid biosynthesis (n-C18:1)
   2 H+ + Malonyl-[acyl-carrier protein] + NADPH + Palmitoyl-ACP (n-C16:0ACP) → Acyl carrier protein + CO2 + H2O + NADP+ + Cis-octadec-11-enoyl-[acyl-carrier protein] (n-C18:1)  (cytosol)

Subsystem: Fatty acid synthesis